A KEGG organism pathway
Organism: Cannabis sativa (hemp) (Eukaryotes > Plants > Eudicots > Hemp family)
Derived from the reference map by orthology, which does not show that the pathway is active here.

Reaction sequence 1
1) beta-D-Glucose 6-phosphate => D-Glucono-1,5-lactone 6-phosphate. beta-D-Glucose 6-phosphate + NADP+ <=> D-Glucono-1,5-lactone 6-phosphate + NADPH + H+ (R02736, EC 1.1.1.363, 1.1.1.49). Catalysed by glucose-6-phosphate 1-dehydrogenase: 115698909, 115699660, 115719345, 115724757. Alternatively: beta-D-Glucose 6-phosphate + NAD+ <=> D-Glucono-1,5-lactone 6-phosphate + NADH + H+ (R10907, EC 1.1.1.363). Catalysed by glucose-6-phosphate 1-dehydrogenase: 115698909, 115699660, 115719345, 115724757.
2) D-Glucono-1,5-lactone 6-phosphate => 6-Phospho-D-gluconate. D-Glucono-1,5-lactone 6-phosphate + H2O <=> 6-Phospho-D-gluconate (R02035, EC 3.1.1.31). Catalysed by 6-phosphogluconolactonase: 115699917, 115716318, 133033075.
3) 6-Phospho-D-gluconate => D-Ribulose 5-phosphate. 6-Phospho-D-gluconate + NADP+ <=> D-Ribulose 5-phosphate + CO2 + NADPH + H+ (R01528, EC 1.1.1.44). Catalysed by 6-phosphogluconate dehydrogenase: 115701244, 115716152. Alternatively: 6-Phospho-D-gluconate + NAD+ <=> D-Ribulose 5-phosphate + CO2 + NADH + H+ (R10221, EC 1.1.1.343). Catalysed by 6-phosphogluconate dehydrogenase: 115701244, 115716152.
4) D-Ribulose 5-phosphate <=> D-Xylulose 5-phosphate (R01529, EC 5.1.3.1). Catalysed by ribulose-phosphate 3-epimerase: 115701276, 115709910.
5) From the product of step 3: D-Ribulose 5-phosphate <=> D-Ribose 5-phosphate. D-Ribose 5-phosphate <=> D-Ribulose 5-phosphate (R01056, EC 5.3.1.6). Catalysed by ribose 5-phosphate isomerase A: 115696870, 115714036, 115714038, 115718581.
6) D-Ribose 5-phosphate + D-Xylulose 5-phosphate <=> Sedoheptulose 7-phosphate + D-Glyceraldehyde 3-phosphate. Sedoheptulose 7-phosphate + D-Glyceraldehyde 3-phosphate <=> D-Ribose 5-phosphate + D-Xylulose 5-phosphate (R01641, EC 2.2.1.1). Catalysed by transketolase: 115705598.
7) Sedoheptulose 7-phosphate + D-Glyceraldehyde 3-phosphate <=> D-Erythrose 4-phosphate + D-Fructose 6-phosphate (R08575, EC 2.2.1.2). Catalysed by transaldolase: 115712571, 115716649.
8) D-Erythrose 4-phosphate + D-Xylulose 5-phosphate <=> D-Fructose 6-phosphate + D-Glyceraldehyde 3-phosphate. D-Fructose 6-phosphate + D-Glyceraldehyde 3-phosphate <=> D-Erythrose 4-phosphate + D-Xylulose 5-phosphate (R01067, EC 2.2.1.1). Catalysed by transketolase: 115705598.
9) D-Fructose 6-phosphate <=> alpha-D-Glucose 6-phosphate. alpha-D-Glucose 6-phosphate <=> D-Fructose 6-phosphate (R13199, EC 5.3.1.9). Catalysed by glucose-6-phosphate isomerase: 115709294, 115711259, 115716555.
10) alpha-D-Glucose 6-phosphate <=> beta-D-Glucose 6-phosphate (R02739, EC 5.3.1.9). Catalysed by glucose-6-phosphate isomerase: 115709294, 115711259, 115716555.

Further reactions
- D-Fructose 6-phosphate => D-Fructose 1,6-bisphosphate. ATP + D-Fructose 6-phosphate <=> ADP + D-Fructose 1,6-bisphosphate (R00756, EC 2.7.1.11). Catalysed by 6-phosphofructokinase 1: 115697040, 115704579, 115704580, 115704582, 115704584, 115705137, 115705721, 115707250, 115707565, 115714214.
- D-Fructose 1,6-bisphosphate <=> D-Glyceraldehyde 3-phosphate. D-Fructose 1,6-bisphosphate <=> Glycerone phosphate + D-Glyceraldehyde 3-phosphate (R01068, EC 4.1.2.13). Catalysed by fructose-bisphosphate aldolase, class I: 115694676, 115709009, 115709010, 115712502, 115724972.
- D-Ribose 5-phosphate <=> 5-Phospho-alpha-D-ribose 1-diphosphate. ATP + D-Ribose 5-phosphate <=> AMP + 5-Phospho-alpha-D-ribose 1-diphosphate (R01049, EC 2.7.6.1). Catalysed by ribose-phosphate pyrophosphokinase: 115710919, 115718174.
- D-Glyceraldehyde 3-phosphate => 3-Phospho-D-glycerate. D-Glyceraldehyde 3-phosphate + NADP+ + H2O <=> 3-Phospho-D-glycerate + NADPH + H+ (R01058, EC 1.2.1.9). Catalysed by glyceraldehyde-3-phosphate dehydrogenase (NADP+): 115724840.
- D-Fructose 6-phosphate <=> D-Fructose 1,6-bisphosphate. Diphosphate + D-Fructose 6-phosphate <=> Orthophosphate + D-Fructose 1,6-bisphosphate (R00764, EC 2.7.1.90). Catalysed by diphosphate-dependent phosphofructokinase: 115707679, 115711637.
- D-Fructose 1,6-bisphosphate => D-Fructose 6-phosphate. D-Fructose 1,6-bisphosphate + H2O <=> D-Fructose 6-phosphate + Orthophosphate (R00762, EC 3.1.3.11). Catalysed by fructose-1,6-bisphosphatase I: 115698108, 115709358, 115723330, 133034670.
- alpha-D-Glucose 6-phosphate <=> beta-D-Fructose 6-phosphate (R02740, EC 5.3.1.9). Catalysed by glucose-6-phosphate isomerase: 115709294, 115711259, 115716555.
- D-Gluconic acid => 6-Phospho-D-gluconate. ATP + D-Gluconic acid <=> ADP + 6-Phospho-D-gluconate (R01737, EC 2.7.1.12). Catalysed by gluconokinase: 115716615.
- D-Ribose <=> D-Ribose 5-phosphate. ATP + D-Ribose <=> ADP + D-Ribose 5-phosphate (R01051, EC 2.7.1.15). Catalysed by ribokinase: 115707188.
- alpha-D-Ribose 1-phosphate <=> D-Ribose 5-phosphate (R01057, EC 5.4.2.2). Catalysed by phosphoglucomutase: 115712769, 133037828.
- Deoxyribose <=> 2-Deoxy-D-ribose 5-phosphate. 2-Deoxy-D-ribose 5-phosphate + ADP <=> Deoxyribose + ATP (R02750, EC 2.7.1.15). Catalysed by ribokinase: 115707188.

The pathway described above: Pentose phosphate pathway - Cannabis sativa (hemp)
KEGG pathway csav00030
Class: Metabolism > Carbohydrate metabolism

Modules complete in this genome
- Pentose phosphate pathway (Pentose phosphate cycle) (M00004)
- PRPP biosynthesis, ribose-5P => PRPP (M00005)
- Pentose phosphate pathway, oxidative phase, glucose-6P => ribulose-5P (M00006)
- Pentose phosphate pathway, non-oxidative phase, fructose-6P => ribose-5P (M00007)
